L-methionine biosynthesis via salvage pathway in Thalassovita mangrovi

Class: Amino-acid biosynthesis. Proteins placed by automatic annotation (unreviewed entries).

Sub-pathway: S-methyl-5-thio-alpha-D-ribose 1-phosphate from S-methyl-5'-thioadenosine (phosphorylase route)
Step 1 of 1: S-methyl-5'-thioadenosine phosphorylase (EC 2.4.2.28). Genes: mtnP (GR167_05955, A0A6L8LFI4)
  S-methyl-5'-thioadenosine + phosphate = 5-(methylsulfanyl)-alpha-D-ribose 1-phosphate + adenine [RHEA:11852]
